CTP biosynthesis via salvage pathway in Apaloderma vittatum

Class: Pyrimidine metabolism. Proteins placed by automatic annotation (unreviewed entries).

Sub-pathway: CTP from cytidine
Step 1 of 3: uridine/cytidine kinase (EC 2.7.1.48). Genes: N311_05558 (A0A091NU61)
  uridine + ATP = UMP + ADP + H(+) [RHEA:16825]
  cytidine + ATP = CMP + ADP + H(+) [RHEA:24674]
Step 1 of 3: uridine/cytidine kinase (EC 2.7.1.48). Genes: N311_12374 (A0A091N8N9)
  cytidine + ATP = CMP + ADP + H(+) [RHEA:24674]
  uridine + ATP = UMP + ADP + H(+) [RHEA:16825]
